Triacylglycerol biosynthesis in Aeromicrobium chenweiae

Class: Glycerolipid metabolism. Proteins placed by automatic annotation (unreviewed entries).

Member: diacylglycerol O-acyltransferase (EC 2.3.1.20). Genes: C3E78_12745 (A0A2S0WNS8), C3E78_13755 (A0A2S0WPF0)
  an acyl-CoA + a 1,2-diacyl-sn-glycerol = a triacyl-sn-glycerol + CoA [RHEA:10868]
